# Lipopolysaccharide biosynthesis - Aliarcobacter cryaerophilus
KEGG pathway acre00540
Organism: Aliarcobacter cryaerophilus (Prokaryotes > Bacteria > Campylobacterota > Aliarcobacter)
Genes are placed on KEGG's reference pathway by orthology. The organism may not use every step.
Class: Metabolism > Glycan biosynthesis and metabolism

[KDO2-lipid A biosynthesis, Raetz pathway, LpxL-LpxM type (module M00060, partly present)]
(1) UDP-N-acetyl-alpha-D-glucosamine => UDP-3-O-(3-hydroxytetradecanoyl)-N-acetylglucosamine. (3R)-3-Hydroxytetradecanoyl-[acyl-carrier protein] + UDP-N-acetyl-alpha-D-glucosamine <=> Acyl-carrier protein + UDP-3-O-(3-hydroxytetradecanoyl)-N-acetylglucosamine (R04567, EC 2.3.1.129). Catalysed by UDP-N-acetylglucosamine acyltransferase: lpxA (ACRYA_0101).
(2) UDP-3-O-(3-hydroxytetradecanoyl)-N-acetylglucosamine => UDP-3-O-(3-hydroxytetradecanoyl)-D-glucosamine. UDP-3-O-(3-hydroxytetradecanoyl)-N-acetylglucosamine + H2O <=> UDP-3-O-(3-hydroxytetradecanoyl)-D-glucosamine + Acetate (R04587, EC 3.5.1.108). Catalysed by UDP-3-O-[3-hydroxymyristoyl] N-acetylglucosamine deacetylase: lpxC (ACRYA_0214).
(3) UDP-3-O-(3-hydroxytetradecanoyl)-D-glucosamine => UDP-2,3-bis(3-hydroxytetradecanoyl)glucosamine. UDP-3-O-(3-hydroxytetradecanoyl)-D-glucosamine + (3R)-3-Hydroxytetradecanoyl-[acyl-carrier protein] <=> UDP-2,3-bis(3-hydroxytetradecanoyl)glucosamine + Acyl-carrier protein (R04550, EC 2.3.1.191). Catalysed by UDP-3-O-[3-hydroxymyristoyl] glucosamine N-acyltransferase: lpxD (ACRYA_0982).
(4) UDP-2,3-bis(3-hydroxytetradecanoyl)glucosamine => Lipid X. UDP-2,3-bis(3-hydroxytetradecanoyl)glucosamine + H2O <=> UMP + Lipid X (R04549, EC 3.6.1.54). Catalysed by UDP-2,3-diacylglucosamine hydrolase: lpxH (ACRYA_0610).
(5) UDP-2,3-bis(3-hydroxytetradecanoyl)glucosamine + Lipid X => Lipid A disaccharide. UDP-2,3-bis(3-hydroxytetradecanoyl)glucosamine + Lipid X <=> UDP + Lipid A disaccharide (R04606, EC 2.4.1.182). Catalysed by lipid-A-disaccharide synthase: lpxB (ACRYA_0099).
(6) Lipid A disaccharide => 2,3,2'3'-Tetrakis(3-hydroxytetradecanoyl)-D-glucosaminyl-1,6-beta-D-glucosamine 1,4'-bisphosphate. ATP + Lipid A disaccharide <=> ADP + 2,3,2'3'-Tetrakis(3-hydroxytetradecanoyl)-D-glucosaminyl-1,6-beta-D-glucosamine 1,4'-bisphosphate (R04657, EC 2.7.1.130). Catalysed by tetraacyldisaccharide 4'-kinase: lpxK (ACRYA_1047).
(7) 2,3,2'3'-Tetrakis(3-hydroxytetradecanoyl)-D-glucosaminyl-1,6-beta-D-glucosamine 1,4'-bisphosphate => 3-Deoxy-D-manno-octulosonyl-lipid IV(A). 2,3,2'3'-Tetrakis(3-hydroxytetradecanoyl)-D-glucosaminyl-1,6-beta-D-glucosamine 1,4'-bisphosphate + CMP-3-deoxy-D-manno-octulosonate <=> 3-Deoxy-D-manno-octulosonyl-lipid IV(A) + CMP (R04658, EC 2.4.99.12). Catalysed by 3-deoxy-D-manno-octulosonic-acid transferase: kdtA (ACRYA_0311).
(8) 3-Deoxy-D-manno-octulosonyl-lipid IV(A) => KDO2-lipid IVA. 3-Deoxy-D-manno-octulosonyl-lipid IV(A) + CMP-3-deoxy-D-manno-octulosonate <=> KDO2-lipid IVA + CMP (R05074, EC 2.4.99.13). Catalysed by 3-deoxy-D-manno-octulosonic-acid transferase: kdtA.
(9) KDO2-lipid IVA => Lauroyl-KDO2-lipid IV(A). Dodecanoyl-[acyl-carrier protein] + KDO2-lipid IVA <=> Lauroyl-KDO2-lipid IV(A) + Acyl-carrier protein (R05146, EC 2.3.1.241). Catalysed by Kdo2-lipid IVA lauroyltransferase/acyltransferase: ACRYA_0529.
(10) Lauroyl-KDO2-lipid IV(A) => KDO2-lipid A. Reaction R05075. No gene is listed for this step.

[Further reactions]
1-Dephospho-KDO2-lipid A => 1-PEtN-KDO2-lipid A. Phosphatidylethanolamine + 1-Dephospho-KDO2-lipid A <=> Diacylglycerol + 1-PEtN-KDO2-lipid A (R12202, EC 2.7.8.43). Catalysed by lipid A ethanolaminephosphotransferase: ACRYA_2026.
Lipid IVB => Deacyl-lipid IVB. Lipid IVB + H2O <=> Deacyl-lipid IVB + (R)-3-Hydroxymyristic acid (R12198, EC 3.1.1.-). Catalysed by lipid A 3-O-deacylase: ACRYA_1124.
2,3,2'3'-Tetrakis(3-hydroxytetradecanoyl)-D-glucosaminyl-1,6-beta-D-glucosamine 1,4'-bisphosphate => Deacyl-lipid IVA. 2,3,2'3'-Tetrakis(3-hydroxytetradecanoyl)-D-glucosaminyl-1,6-beta-D-glucosamine 1,4'-bisphosphate + H2O <=> Deacyl-lipid IVA + (R)-3-Hydroxymyristic acid (R12199, EC 3.1.1.-). Catalysed by lipid A 3-O-deacylase: ACRYA_1124.
KDO2-lipid A => KDO2-lipid A 1-(2-aminoethyl diphosphate). Phosphatidylethanolamine + KDO2-lipid A <=> Diacylglycerol + KDO2-lipid A 1-(2-aminoethyl diphosphate) (R11555, EC 2.7.8.43). Catalysed by lipid A ethanolaminephosphotransferase: ACRYA_2026.
KDO2-lipid A 1-(2-aminoethyl diphosphate) => KDO2-lipid A 1,4'-bis(2-aminoethyl diphosphate). Phosphatidylethanolamine + KDO2-lipid A 1-(2-aminoethyl diphosphate) <=> Diacylglycerol + KDO2-lipid A 1,4'-bis(2-aminoethyl diphosphate) (R11557, EC 2.7.8.43). Catalysed by lipid A ethanolaminephosphotransferase: ACRYA_2026.
D-Arabinose 5-phosphate => 3-Deoxy-D-manno-octulosonate 8-phosphate. 3-Deoxy-D-manno-octulosonate 8-phosphate + Orthophosphate <=> Phosphoenolpyruvate + D-Arabinose 5-phosphate + H2O (R03254, EC 2.5.1.55). Catalysed by 2-dehydro-3-deoxyphosphooctonate aldolase (KDO 8-P synthase): kdsA (ACRYA_0510).
3-Deoxy-D-manno-octulosonate 8-phosphate => 3-Deoxy-D-manno-octulosonate. 3-Deoxy-D-manno-octulosonate 8-phosphate + H2O <=> 3-Deoxy-D-manno-octulosonate + Orthophosphate (R03350, EC 3.1.3.45). Catalysed by 3-deoxy-D-manno-octulosonate 8-phosphate phosphatase (KDO 8-P phosphatase): kdsC (ACRYA_0708).
3-Deoxy-D-manno-octulosonate => CMP-3-deoxy-D-manno-octulosonate. CTP + 3-Deoxy-D-manno-octulosonate <=> Diphosphate + CMP-3-deoxy-D-manno-octulosonate (R03351, EC 2.7.7.38). Catalysed by 3-deoxy-manno-octulosonate cytidylyltransferase (CMP-KDO synthetase): kdsB (ACRYA_1128).
Sedoheptulose 7-phosphate <=> D-glycero-beta-D-manno-Heptose 7-phosphate (R05645, EC 5.3.1.28). Catalysed by D-sedoheptulose 7-phosphate isomerase: gmhA (ACRYA_0546).
D-glycero-beta-D-manno-Heptose 7-phosphate => D-glycero-beta-D-manno-Heptose 1,7-bisphosphate. ATP + D-glycero-beta-D-manno-Heptose 7-phosphate <=> ADP + D-glycero-beta-D-manno-Heptose 1,7-bisphosphate (R05646, EC 2.7.1.167). Catalysed by D-beta-D-heptose 7-phosphate kinase / D-beta-D-heptose 1-phosphate adenosyltransferase: waaE (ACRYA_0547).
D-glycero-beta-D-manno-Heptose 1,7-bisphosphate => D-glycero-beta-D-manno-Heptose 1-phosphate. D-glycero-beta-D-manno-Heptose 1,7-bisphosphate + H2O <=> D-glycero-beta-D-manno-Heptose 1-phosphate + Orthophosphate (R05647, EC 3.1.3.82). Catalysed by D-glycero-D-manno-heptose 1,7-bisphosphate phosphatase: gmhB (ACRYA_0549).
D-glycero-beta-D-manno-Heptose 1-phosphate => ADP-D-glycero-beta-D-manno-heptose. ATP + D-glycero-beta-D-manno-Heptose 1-phosphate <=> Diphosphate + ADP-D-glycero-beta-D-manno-heptose (R05644, EC 2.7.7.70). Catalysed by D-beta-D-heptose 7-phosphate kinase / D-beta-D-heptose 1-phosphate adenosyltransferase: waaE.
ADP-D-glycero-beta-D-manno-heptose <=> ADP-L-glycero-beta-D-manno-heptose (R05176, EC 5.1.3.20). Catalysed by ADP-L-glycero-D-manno-heptose 6-epimerase: waaD (ACRYA_0548).
Sedoheptulose 7-phosphate <=> D-glycero-alpha-D-manno-Heptose 7-phosphate (R09769, EC 5.3.1.28). Catalysed by D-sedoheptulose 7-phosphate isomerase: gmhA.
D-glycero-alpha-D-manno-Heptose 1,7-bisphosphate => D-glycero-alpha-D-manno-Heptose 1-phosphate. D-glycero-alpha-D-manno-Heptose 1,7-bisphosphate + H2O <=> D-glycero-alpha-D-manno-Heptose 1-phosphate + Orthophosphate (R09771, EC 3.1.3.83). Catalysed by D-glycero-D-manno-heptose 1,7-bisphosphate phosphatase: gmhB.
Octadecanoyl-[acyl-carrier protein] + H. pylori KDO2-lipid IVA <=> Stearoyl-KDO2-lipid IVA + Acyl-carrier protein (R12193, EC 2.3.1.-). Catalysed by Kdo2-lipid IVA lauroyltransferase/acyltransferase: ACRYA_0529.
D-Arabinose 5-phosphate <=> D-Ribulose 5-phosphate (R01530, EC 5.3.1.13). Catalysed by arabinose-5-phosphate isomerase: kpsF (ACRYA_1992).
3-Deoxy-D-manno-octulosonyl-lipid IV(A) + CMP-3-deoxy-D-manno-octulosonate <=> Di[3-deoxy-D-manno-octulosonyl]-lipid IV(A) + CMP (R06285, EC 2.4.99.13). Catalysed by 3-deoxy-D-manno-octulosonic-acid transferase: kdtA.

[Other genes on the map]
waaC (ACRYA_0528): heptosyltransferase I [K02841; EC 2.4.99.23]
waaF (ACRYA_0545): heptosyltransferase II [K02843; EC 2.4.99.24]
ACRYA_0539: heptosyltransferase [K02849; EC 2.4.99.25]
ACRYA_0536: O-antigen ligase family protein [K02847; EC 2.4.99.26]
